Pathway: Ribosome - Laribacter hongkongensis
KEGG pathway lhk03010
Organism: Laribacter hongkongensis (Prokaryotes > Bacteria > Betaproteobacteria > Laribacter)
Derived from the reference map by orthology, which does not show that the pathway is active here.
Only part of this genome's gene assignments is listed here.
Class: Genetic Information Processing > Translation

Genes
rplA (LHK_00243): large subunit ribosomal protein L1 [K02863]
rplJ (LHK_00244): large subunit ribosomal protein L10 [K02864]
rplK (LHK_00242): large subunit ribosomal protein L11 [K02867]
rplM (LHK_02778): large subunit ribosomal protein L13 [K02871]
rplN (LHK_00263): large subunit ribosomal protein L14 [K02874]
rplO (LHK_00272): large subunit ribosomal protein L15 [K02876]
rplP (LHK_00260): large subunit ribosomal protein L16 [K02878]
rplQ (LHK_00280): large subunit ribosomal protein L17 [K02879]
rplR (LHK_00269): large subunit ribosomal protein L18 [K02881]
rplS (LHK_00363): large subunit ribosomal protein L19 [K02884]
rplB (LHK_00256): large subunit ribosomal protein L2 [K02886]
rplT (LHK_02754): large subunit ribosomal protein L20 [K02887]
rplU (LHK_02967): large subunit ribosomal protein L21 [K02888]
rplV (LHK_00258): large subunit ribosomal protein L22 [K02890]
rplW (LHK_00255): large subunit ribosomal protein L23 [K02892]
rplX (LHK_00264): large subunit ribosomal protein L24 [K02895]
ctc (LHK_00311): large subunit ribosomal protein L25 [K02897]
rpmA (LHK_02968): large subunit ribosomal protein L27 [K02899]
rpmB (LHK_00544): large subunit ribosomal protein L28 [K02902]
rpmC (LHK_00261): large subunit ribosomal protein L29 [K02904]
rplC (LHK_00253): large subunit ribosomal protein L3 [K02906]
rpmD (LHK_00271): large subunit ribosomal protein L30 [K02907]
rpmE (LHK_01406): large subunit ribosomal protein L31 [K02909]
rpmF (LHK_00574): large subunit ribosomal protein L32 [K02911]
rpmG (LHK_00543): large subunit ribosomal protein L33 [K02913]
LHK_03239: large subunit ribosomal protein L34 [K02914]
rpmI (LHK_02755): large subunit ribosomal protein L35 [K02916]
rpmJ (LHK_00275): large subunit ribosomal protein L36 [K02919]
rplD (LHK_00254): large subunit ribosomal protein L4 [K02926]
rplE (LHK_00265): large subunit ribosomal protein L5 [K02931]
rplF (LHK_00268): large subunit ribosomal protein L6 [K02933]
rplL (LHK_00245): large subunit ribosomal protein L7/L12 [K02935]
rplI (LHK_02699): large subunit ribosomal protein L9 [K02939]
rpsA (LHK_00869): small subunit ribosomal protein S1 [K02945]
LHK_00252: small subunit ribosomal protein S10 [K02946]
rpsK (LHK_00277): small subunit ribosomal protein S11 [K02948]
rpsL (LHK_00248): small subunit ribosomal protein S12 [K02950]
rpsM (LHK_00276): small subunit ribosomal protein S13 [K02952]
rpsN (LHK_00266): small subunit ribosomal protein S14 [K02954]
rpsO (LHK_01925): small subunit ribosomal protein S15 [K02956]
rpsP (LHK_00360): small subunit ribosomal protein S16 [K02959]
rpsQ (LHK_00262): small subunit ribosomal protein S17 [K02961]
rpsR (LHK_02700): small subunit ribosomal protein S18 [K02963]
rpsS (LHK_00257): small subunit ribosomal protein S19 [K02965]
rpsB (LHK_02074): small subunit ribosomal protein S2 [K02967]
rpsT (LHK_02500): small subunit ribosomal protein S20 [K02968]
rpsU (LHK_00461): small subunit ribosomal protein S21 [K02970]
rpsC (LHK_00259): small subunit ribosomal protein S3 [K02982]
rpsD (LHK_00278): small subunit ribosomal protein S4 [K02986]
rpsE (LHK_00270): small subunit ribosomal protein S5 [K02988]
rpsF (LHK_02702): small subunit ribosomal protein S6 [K02990]
rpsG (LHK_00249): small subunit ribosomal protein S7 [K02992]
rpsH (LHK_00267): small subunit ribosomal protein S8 [K02994]
rpsI (LHK_02777): small subunit ribosomal protein S9 [K02996]
